Organism: Trifolium pratense
Source: MapMan bin assignment (PLAZA 5.0)

Genes assigned to this bin (1):
- TPR.G17932

MapMan bin: Protein homeostasis > ubiquitin-proteasome system > membrane-associated protein degradation > ER-associated protein degradation (ERAD) > delivery to proteasome > ubiquitin shuttling factor (DDI1)
Identifier: 19.2.4.2.4.2
Parent bin: Protein homeostasis > ubiquitin-proteasome system > membrane-associated protein degradation > ER-associated protein degradation (ERAD) > delivery to proteasome
